Organism: Lactiplantibacillus xiangfangensis. Proteins placed by automatic annotation (unreviewed entries).

Other members. Genes: IV64_GL002664 (A0A0R2MB16)

Pathway: sucrose metabolism (glycan biosynthesis) in Lactiplantibacillus xiangfangensis.
